A KEGG organism pathway
Organism: Sulfolobus acidocaldarius SUSAZ (Prokaryotes > Archaea > Thermoproteota > Sulfolobus)
Projected from a reference pathway through KEGG orthologs, so not all of it need apply to this organism.

## Reactions
- Glutathione => Cys-Gly + L-Glutamate. Glutathione + H2O <=> Cys-Gly + L-Glutamate (R00494, EC 3.4.19.13). Catalysed by gamma-glutamyltranspeptidase / glutathione hydrolase: SUSAZ_02150.
- Glutathione + L-Amino acid => (5-L-Glutamyl)-L-amino acid + Cys-Gly. Glutathione + L-Amino acid <=> Cys-Gly + (5-L-Glutamyl)-L-amino acid (R01262, EC 2.3.2.2). Catalysed by gamma-glutamyltranspeptidase / glutathione hydrolase: SUSAZ_02150.
- R-S-Glutathione => R-S-Cysteinylglycine + L-Glutamate. R-S-Glutathione + H2O <=> R-S-Cysteinylglycine + L-Glutamate (R03916, EC 2.3.2.2). Catalysed by gamma-glutamyltranspeptidase / glutathione hydrolase: SUSAZ_02150.
- NADP+ => NADPH. Isocitrate + NADP+ <=> 2-Oxoglutarate + CO2 + NADPH + H+ (R00267, EC 1.1.1.42). Catalysed by isocitrate dehydrogenase: SUSAZ_11185.
- Putrescine => Spermidine. S-Adenosylmethioninamine + Putrescine <=> 5'-Methylthioadenosine + Spermidine (R01920, EC 2.5.1.16). Catalysed by spermidine synthase: SUSAZ_02890.
- Cadaverine => Aminopropylcadaverine. S-Adenosylmethioninamine + Cadaverine <=> 5'-Methylthioadenosine + Aminopropylcadaverine (R08359, EC 2.5.1.16). Catalysed by spermidine synthase: SUSAZ_02890.

Name of this pathway: Glutathione metabolism - Sulfolobus acidocaldarius SUSAZ
KEGG pathway sacs00480
Class: Metabolism > Metabolism of other amino acids
